MapMan bin: Protein biosynthesis > organelle machinery > plastidial ribosome > large ribosomal subunit proteome > component psRPL6
Species: Davidia involucrata
Database: MapMan bin assignment (PLAZA 5.0)
Identifier: 17.7.2.1.6
Parent bin: Protein biosynthesis > organelle machinery > plastidial ribosome > large ribosomal subunit proteome

Genes assigned to this bin (1):
- Dinv05442
